cutin biosynthesis

Organism: Zea mays
Source: CornCyc table of 20230103 (computationally predicted pathway/genome database)

Identifier: PWY-321
Synonyms: cutin monomer biosynthesis
Pathway class: Epidermal Structures; Fatty Acid and Lipid Biosynthesis
Evidence in the reference record: experimental
References: PMID 18440267, 11493698, 17868380, 16404574

Summary (from the reference record of this pathway):
Above-ground epidermal surfaces of vascular plants are covered by a lipophilic layer known as the cuticle. The cuticle functions as a barrier to control the movement of gas, water and solute, as well as plant pathogens. Plant cuticles are composed of cutin and cuticular wax. Cutin is a polymer comprised of cutin monomers that are attached to each other by an ester linkage. Cutin monomers include C16 and C18 fatty acids and their derivatives, and glycerol. Among the fatty acid derivatives, ω-hydroxy-, polyhydroxy-, and epoxy-fatty acids are typical cutin monomers. α,ω-dicarboxylic acids are signatures of suberin (see suberin monomers biosynthesis), and are generally found in trace level in cutin. However, they count for more than 50% of cutin monomers in Arabidopsis. Among the enzymes characterized for the pathway, the Arabidopsis CYP86A8 and CYP94C1 both catalyze ω:-hydroxylation of fatty acids. However they displayed distinct substrate specificities. While, CYP86A8 was capable hydroxylate palmitate and stearate, but not expoxy fatty acids[PMID 11493698], CYP94C1 more effectively metabolized the latter[PMID 17868380]. A CYP P450 activity detected in soybean also had preference towards fatty acid epoxides.

Reactions in order:
1. oleoyl-CoA + H2O => H+ + oleate + coenzyme A (EC 3.1.2.2; RXN-9666)
   no enzyme is linked to this step in the database
2. oleate + dioxygen + a reduced [NADPH-hemoprotein reductase] => 18-hydroxyoleate + an oxidized [NADPH-hemoprotein reductase] + H2O (EC 1.14.14.80; RXN-16400)
   enzyme: oleate 18-hydroxylase, encoded by Zm00001eb005300
   enzyme: long-chain fatty acid omega-monooxygenase, encoded by Zm00001eb406670, Zm00001eb406600, Zm00001eb367160, Zm00001eb366970, Zm00001eb289010, Zm00001eb249960, Zm00001eb196960, Zm00001eb164090, Zm00001eb157600, Zm00001eb147560, Zm00001eb074170, Zm00001eb009080, Zm00001eb003300
3. 18-hydroxyoleate + NADP+ => 18-oxo-oleate + NADPH + H+ (EC 1.1.1; RXN-16416)
   enzyme: 18-hydroxyoleate dehydrogenase, encoded by Zm00001eb021500, Zm00001eb042160, Zm00001eb073500, Zm00001eb250600, Zm00001eb293950, Zm00001eb311010
4. 18-oxo-oleate + NADP+ + H2O => α,ω-9Z-octadecenedioate + NADPH + 2 H+ (EC 1.2.1; RXN-16417)
   no enzyme is linked to this step in the database
5. a hydroperoxy-fatty-acyl-[lipid] + oleate => 9,10-epoxystearate + a hydroxy-fatty-acyl-[lipid] (EC 1.11.2.3; RXN-9804)
   no enzyme is linked to this step in the database
   follows step 1
6. 9,10-epoxystearate + dioxygen + a reduced [NADPH-hemoprotein reductase] => 9,10-epoxy-18-hydroxystearate + H2O + an oxidized [NADPH-hemoprotein reductase] (EC 1.14.14.80; RXN-9805)
   enzyme: long-chain fatty acid omega-monooxygenase, encoded by Zm00001eb406670, Zm00001eb406600, Zm00001eb367160, Zm00001eb366970, Zm00001eb289010, Zm00001eb249960, Zm00001eb196960, Zm00001eb164090, Zm00001eb157600, Zm00001eb147560, Zm00001eb074170, Zm00001eb009080, Zm00001eb003300
7. a hydroperoxy-fatty-acyl-[lipid] + 18-hydroxyoleate => 9,10-epoxy-18-hydroxystearate + a hydroxy-fatty-acyl-[lipid] (EC 1.11.2.3; RXN-1064)
   no enzyme is linked to this step in the database
   follows step 2
8. 9,10-epoxy-18-hydroxystearate + H2O => 9,10,18-trihydroxystearate (EC 3.3.2; RXN-1065)
   no enzyme is linked to this step in the database
   follows step 6
9. 9,10-epoxystearate + H2O => (9R,10S)-dihydroxystearate (EC 3.3.2; RXN-9806)
   no enzyme is linked to this step in the database
   follows step 5
10. (9R,10S)-dihydroxystearate + dioxygen + a reduced [NADPH-hemoprotein reductase] => 9,10,18-trihydroxystearate + H2O + an oxidized [NADPH-hemoprotein reductase] (EC 1.14.14.80; RXN-9807)
   enzyme: long-chain fatty acid omega-monooxygenase, encoded by Zm00001eb406670, Zm00001eb406600, Zm00001eb367160, Zm00001eb366970, Zm00001eb289010, Zm00001eb249960, Zm00001eb196960, Zm00001eb164090, Zm00001eb157600, Zm00001eb147560, Zm00001eb074170, Zm00001eb009080, Zm00001eb003300
11. palmitoyl-CoA + H2O => H+ + palmitate + coenzyme A (EC 3.1.2.2; PALMITOYL-COA-HYDROLASE-RXN)
   enzyme: palmitoyl-CoA thioesterase, encoded by Zm00001eb102850, Zm00001eb145490, Zm00001eb429310
12. palmitate + dioxygen + a reduced [NADPH-hemoprotein reductase] => 16-hydroxypalmitate + an oxidized [NADPH-hemoprotein reductase] + H2O (EC 1.14.14.80; RXN-16398)
   enzyme: palmitate ω-hydroxylase, encoded by Zm00001eb005300
   enzyme: long-chain fatty acid omega-monooxygenase, encoded by Zm00001eb406670, Zm00001eb406600, Zm00001eb367160, Zm00001eb366970, Zm00001eb289010, Zm00001eb249960, Zm00001eb196960, Zm00001eb164090, Zm00001eb157600, Zm00001eb147560, Zm00001eb074170, Zm00001eb009080, Zm00001eb003300
13. 16-hydroxypalmitate + NADP+ => H+ + 16-oxo-palmitate + NADPH (EC 1.1.1; RXN-9802)
   enzyme: 16-hydroxypalmitate dehydrogenase, encoded by Zm00001eb021500, Zm00001eb042160, Zm00001eb073500, Zm00001eb250600, Zm00001eb293950, Zm00001eb311010
14. 16-oxo-palmitate + NADP+ + H2O => 2 H+ + hexadecanedioate + NADPH (EC 1.2.1; RXN-9803)
   no enzyme is linked to this step in the database
15. 16-hydroxypalmitate + coenzyme A + ATP => 16-hydroxypalmitoyl-CoA + diphosphate + AMP (EC 6.2.1.3; RXN-16389)
   enzyme: long-chain-fatty-acid--CoA ligase, encoded by Zm00001eb434030, Zm00001eb417150, Zm00001eb407800, Zm00001eb404990, Zm00001eb393760, Zm00001eb376490, Zm00001eb201940, Zm00001eb200870, Zm00001eb196590, Zm00001eb195860, Zm00001eb158030, Zm00001eb156790, Zm00001eb156650, Zm00001eb153400, Zm00001eb152410, Zm00001eb119050, Zm00001eb093590, Zm00001eb083110
   follows step 12
16. 16-hydroxypalmitoyl-CoA + NADPH + dioxygen + H+ => 10,16-dihydroxypalmitoyl-CoA + NADP+ + H2O (EC 1.14.13; RXN-1062)
   enzyme: Zm00001eb043630_P001, encoded by Zm00001eb043630
   enzyme: Zm00001eb082030_P001, encoded by Zm00001eb082030
   enzyme: Zm00001eb107450_P001, encoded by Zm00001eb107450
   enzyme: Zm00001eb172800_P001, encoded by Zm00001eb172800
   enzyme: Zm00001eb173980_P001, encoded by Zm00001eb173980
   enzyme: Zm00001eb229580_P001, encoded by Zm00001eb229580
   enzyme: Zm00001eb260750_P001, encoded by Zm00001eb260750
   enzyme: Zm00001eb404760_P001, encoded by Zm00001eb404760
   enzyme: Zm00001eb404780_P001, encoded by Zm00001eb404780
   enzyme: Zm00001eb433380_P001, encoded by Zm00001eb433380

Genes (51): Zm00001eb005300, Zm00001eb406670, Zm00001eb406600, Zm00001eb367160, Zm00001eb366970, Zm00001eb289010, Zm00001eb249960, Zm00001eb196960, Zm00001eb164090, Zm00001eb157600, Zm00001eb147560, Zm00001eb074170, Zm00001eb009080, Zm00001eb003300, Zm00001eb021500, Zm00001eb042160, Zm00001eb073500, Zm00001eb250600, Zm00001eb293950, Zm00001eb311010, Zm00001eb102850, Zm00001eb145490, Zm00001eb429310, Zm00001eb434030, Zm00001eb417150, Zm00001eb407800, Zm00001eb404990, Zm00001eb393760, Zm00001eb376490, Zm00001eb201940, Zm00001eb200870, Zm00001eb196590, Zm00001eb195860, Zm00001eb158030, Zm00001eb156790, Zm00001eb156650, Zm00001eb153400, Zm00001eb152410, Zm00001eb119050, Zm00001eb093590, Zm00001eb083110, Zm00001eb043630, CYP89A2_7, Zm00001eb107450, Zm00001eb172800, Zm00001eb173980, Zm00001eb229580, Zm00001eb260750, Zm00001eb404760, Zm00001eb404780, Zm00001eb433380
